MapMan bin: Clade-specific metabolism > Brassicaceae > glucosinolate biosynthesis > methylthioalkylmalate dehydrogenase (IPMDH)
Species: Cucumis sativus
Database: MapMan bin assignment (MapMan store resource 536)
Identifier: 30.1.1.4
Parent bin: Clade-specific metabolism > Brassicaceae > glucosinolate biosynthesis

Genes assigned to this bin (1):
- csav3_4g001800
